Organism: Thalassolituus oleivorans MIL-1. Proteins placed by automatic annotation (unreviewed entries).

Sub-pathway: FAD from FMN
Step 1 of 1: FAD synthase (EC 2.7.7.2); riboflavin kinase (EC 2.7.1.26). Genes: TOL_2880 (M5DTN7)
  FMN + ATP + H(+) = FAD + diphosphate [RHEA:17237]
  riboflavin + ATP = FMN + ADP + H(+) [RHEA:14357]

Pathway: FAD biosynthesis (cofactor biosynthesis) in Thalassolituus oleivorans MIL-1.
